# Histidine metabolism - Klebsiella huaxiensis
KEGG pathway klw00340
Organism: Klebsiella huaxiensis (Prokaryotes > Bacteria > Enterobacteria > Klebsiella)
Derived from the reference map by orthology, which does not show that the pathway is active here.
Class: Metabolism > Amino acid metabolism

Histidine biosynthesis, PRPP => histidine (module M00026, complete in this genome)
1) 5-Phospho-alpha-D-ribose 1-diphosphate <=> 1-(5-Phospho-D-ribosyl)-ATP. 1-(5-Phospho-D-ribosyl)-ATP + Diphosphate <=> ATP + 5-Phospho-alpha-D-ribose 1-diphosphate (R01071, EC 2.4.2.17). Catalysed by ATP phosphoribosyltransferase: DA718_09900.
2) 1-(5-Phospho-D-ribosyl)-ATP => Phosphoribosyl-AMP. 1-(5-Phospho-D-ribosyl)-ATP + H2O <=> Phosphoribosyl-AMP + Diphosphate (R04035, EC 3.6.1.31). Catalysed by phosphoribosyl-AMP cyclohydrolase / phosphoribosyl-ATP pyrophosphohydrolase: DA718_09865.
3) Phosphoribosyl-AMP => 5-(5-Phospho-D-ribosylaminoformimino)-1-(5-phosphoribosyl)-imidazole-4-carboxamide. Phosphoribosyl-AMP + H2O <=> 5-(5-Phospho-D-ribosylaminoformimino)-1-(5-phosphoribosyl)-imidazole-4-carboxamide (R04037, EC 3.5.4.19). Catalysed by phosphoribosyl-AMP cyclohydrolase / phosphoribosyl-ATP pyrophosphohydrolase: DA718_09865.
4) 5-(5-Phospho-D-ribosylaminoformimino)-1-(5-phosphoribosyl)-imidazole-4-carboxamide <=> N-(5'-Phospho-D-1'-ribulosylformimino)-5-amino-1-(5''-phospho-D-ribosyl)-4-imidazolecarboxamide (R04640, EC 5.3.1.16). Catalysed by phosphoribosylformimino-5-aminoimidazole carboxamide ribotide isomerase: hisA (DA718_09875).
5) N-(5'-Phospho-D-1'-ribulosylformimino)-5-amino-1-(5''-phospho-D-ribosyl)-4-imidazolecarboxamide => D-erythro-1-(Imidazol-4-yl)glycerol 3-phosphate. N-(5'-Phospho-D-1'-ribulosylformimino)-5-amino-1-(5''-phospho-D-ribosyl)-4-imidazolecarboxamide + L-Glutamine <=> D-erythro-1-(Imidazol-4-yl)glycerol 3-phosphate + 1-(5'-Phosphoribosyl)-5-amino-4-imidazolecarboxamide + L-Glutamate (R04558, EC 4.3.2.10). Catalysed by imidazole glycerol-phosphate synthase subunit HisF: hisF (DA718_09870); imidazole glycerol-phosphate synthase subunit HisH: hisH (DA718_09880).
6) D-erythro-1-(Imidazol-4-yl)glycerol 3-phosphate => 3-(Imidazol-4-yl)-2-oxopropyl phosphate. D-erythro-1-(Imidazol-4-yl)glycerol 3-phosphate <=> 3-(Imidazol-4-yl)-2-oxopropyl phosphate + H2O (R03457, EC 4.2.1.19). Catalysed by imidazoleglycerol-phosphate dehydratase / histidinol-phosphatase: hisB (DA718_09885).
7) 3-(Imidazol-4-yl)-2-oxopropyl phosphate <=> L-Histidinol phosphate. L-Histidinol phosphate + 2-Oxoglutarate <=> 3-(Imidazol-4-yl)-2-oxopropyl phosphate + L-Glutamate (R03243, EC 2.6.1.9). Catalysed by histidinol-phosphate aminotransferase: DA718_09890.
8) L-Histidinol phosphate => L-Histidinol. L-Histidinol phosphate + H2O <=> L-Histidinol + Orthophosphate (R03013, EC 3.1.3.15). Catalysed by imidazoleglycerol-phosphate dehydratase / histidinol-phosphatase: hisB.
9) L-Histidinol => L-Histidinal. L-Histidinol + NAD+ <=> L-Histidinal + NADH + H+ (R03012, EC 1.1.1.23). Catalysed by histidinol dehydrogenase: hisD (DA718_09895).
10) L-Histidinal => L-Histidine. L-Histidinal + H2O + NAD+ <=> L-Histidine + NADH + H+ (R01163, EC 1.1.1.23). Catalysed by histidinol dehydrogenase: hisD.

Histidine degradation, histidine => N-formiminoglutamate => glutamate (module M00045, complete in this genome)
1) L-Histidine => Urocanate. L-Histidine <=> Urocanate + Ammonia (R01168, EC 4.3.1.3). Catalysed by histidine ammonia-lyase: hutH (DA718_19360).
2) Urocanate => 4-Imidazolone-5-propanoate. 4-Imidazolone-5-propanoate <=> Urocanate + H2O (R02914, EC 4.2.1.49). Catalysed by urocanate hydratase: hutU (DA718_19365).
3) 4-Imidazolone-5-propanoate => N-Formimino-L-glutamate. 4-Imidazolone-5-propanoate + H2O <=> N-Formimino-L-glutamate (R02288, EC 3.5.2.7). Catalysed by imidazolonepropionase: DA718_19380.
4) N-Formimino-L-glutamate => N-Formyl-L-glutamate. Reaction R02286. No gene is listed for this step.
5) N-Formyl-L-glutamate => L-Glutamate. Reaction R00525. No gene is listed for this step.
Alternative to steps 4-5: N-Formimino-L-glutamate => L-Glutamate. N-Formimino-L-glutamate + H2O <=> L-Glutamate + Formamide (R02285, EC 3.5.3.8). Catalysed by formiminoglutamase: DA718_19375.

Modules complete in this genome
Histidine biosynthesis, PRPP => histidine (M00026)
Histidine degradation, histidine => N-formiminoglutamate => glutamate (M00045)
